Nol3
Organism: Rattus norvegicus (translated from human by orthology)
Identifier: Q62881
Protein name: Nucleolar protein 3

Regulation collected from pathway and interaction resources:
- Phosphorylation at Thr149 by Csnk2a1 [PhosphoSite]